Taurine and hypotaurine metabolism in Uncinocarpus reesii (strain UAMH 1704)
Subsystem of Path2Models BMID000000141823, a genome-scale metabolic model of Uncinocarpus reesii (strain UAMH 1704). It holds 7 reactions and 12 genes.
The model assigns no subsystems; reactions are grouped by the KEGG pathway of their KEGG reaction, so a group may be only a fragment of its pathway. Arrows are two-way because the pipeline did not curate directions.

1. L-glutamate:NAD+ oxidoreductase (deaminating) (MNXR32818_i), EC 1.4.1.2, 1.4.1.3, 1.4.1.4
   H2O + NAD(+) + L-glutamate <-> H(+) + NADH(2-) + NH4(+) + 2-oxoglutarate  (intracellular)
   Genes: UREG_00930 or UREG_06801 or UREG_03225
   KEGG R00243

2. L-Alanine:NAD+ oxidoreductase (deaminating) (MNXR621_i), EC 1.4.1.1
   H2O + L-alanine zwitterion + NAD(+) <-> H(+) + NADH(2-) + NH4(+) + pyruvate  (intracellular)
   Genes: UREG_01197 or UREG_05778
   KEGG R00396

3. L-Cysteine:oxygen oxidoreductase (MNXR1352_i), EC 1.13.11.20
   H(+) + 3-sulfino-L-alanine <-> dioxygen + L-cysteine zwitterion  (intracellular)
   Genes: UREG_02026
   KEGG R00893

4. 3-Sulfo-L-alanine carboxy-lyase (taurine-forming) (MNXR3211_i), EC 4.1.1.-, 4.1.1.15, 4.1.1.29
   H(+) + L-cysteate(1-) <-> CO(2) + taurine  (intracellular)
   Genes: UREG_03016 or UREG_06007 or UREG_07483
   KEGG R01682

5. 3-Sulfino-L-alanine carboxy-lyase (MNXR215_i), EC 4.1.1.15, 4.1.1.29
   H(+) + 3-sulfino-L-alanine <-> CO(2) + hypotaurine zwitterion  (intracellular)
   Genes: UREG_03016 or UREG_06007 or UREG_07483
   KEGG R02466

6. (5-L-glutamyl)-peptide:taurine 5-glutamyltransferase (MNXR59275_i), EC 2.3.2.2
   taurine + (5-L-Glutamyl)-peptide <-> a peptide + 5-Glutamyl-taurine  (intracellular)
   Genes: UREG_04535 or UREG_06907
   KEGG R01687

7. ATP:acetate phosphotransferase (MNXR390_i), EC 2.7.2.1, 2.7.2.15
   acetyl phosphate(2-) + ADP <-> acetate + ATP  (intracellular)
   Genes: UREG_07524
   KEGG R00315

Genes: UREG_00930, UREG_06801, UREG_03225, UREG_02026, UREG_03016, UREG_06007, UREG_07483, UREG_04535, UREG_06907, UREG_07524, UREG_01197, UREG_05778